EMBL GEMs Desulfovibrio cuneatus DSM 11391: Transport, extracellular
Organism: Desulfovibrio cuneatus DSM 11391
38 reactions and 20 genes.
The model file names no subsystems; reactions are grouped by the subsystem or pathway that their identifiers have in BiGG, VMH, KEGG or MetaCyc, so a group may be only a fragment of its pathway.

reaction | equation | compartment | EC | gene rule | PMID
ACALDt: Acetaldehyde reversible transport | Acetaldehyde [extracellular space] <-> Acetaldehyde [cytosol] | several | - | none (spontaneous) | -
AKGt2r: 2 oxoglutarate reversible transport via symport | 2-Oxoglutarate [extracellular space] + H+ [extracellular space] <-> 2-Oxoglutarate [cytosol] + H+ [cytosol] | several | - | WP_027187139.1 | -
ALAt2r: L alanine reversible transport via proton symport | L-Alanine [extracellular space] + H+ [extracellular space] <-> L-Alanine [cytosol] + H+ [cytosol] | several | - | WP_027186664.1 | -
ALAt4: Alanine-Sodium symporter | L-Alanine [extracellular space] + Sodium [extracellular space] -> L-Alanine [cytosol] + Sodium [cytosol] | several | - | WP_027186664.1 | -
ARAB_Dt: D arabinose reversible transport | D Arabinose [extracellular space] <-> D Arabinose [cytosol] | several | - | - | -
ASPt2_2: Aspartate transport via proton symport (2 H) | L-Aspartate [extracellular space] + 2 H+ [extracellular space] -> L-Aspartate [cytosol] + 2 H+ [cytosol] | several | - | WP_027187011.1 | -
ASPt2_3: L-asparate transport via proton symport (3 H) | L-Aspartate [extracellular space] + 3 H+ [extracellular space] -> L-Aspartate [cytosol] + 3 H+ [cytosol] | several | - | WP_034637998.1 | -
BZt: Benzoate transport (diffusion) | Benzoate [extracellular space] <-> Benzoate [cytosol] | several | - | none (spontaneous) | -
CO2t: CO2 transporter via diffusion | CO2 [extracellular space] <-> CO2 [cytosol] | several | - | none (spontaneous) | -
DAPabc: M-diaminopimelic acid ABC transport | ATP [cytosol] + H2O [cytosol] + Meso-2,6-Diaminoheptanedioate [extracellular space] -> Meso-2,6-Diaminoheptanedioate [cytosol] + ADP [cytosol] + H+ [cytosol] + Phosphate [cytosol] | several | - | - | -
D_LACt2: D lactate transport via proton symport | H+ [extracellular space] + D-Lactate [extracellular space] <-> H+ [cytosol] + D-Lactate [cytosol] | several | - | WP_027188112.1 or WP_034637537.1 | -
FORt: Formate transport via diffusion | Formate [extracellular space] <-> Formate [cytosol] | several | - | - | -
FUMt2_2: Fumarate transport via proton symport (2 H) | Fumarate [extracellular space] + 2 H+ [extracellular space] -> Fumarate [cytosol] + 2 H+ [cytosol] | several | - | WP_027187011.1 | -
FUMt2_3: Fumarate transport via proton symport (3 H) | Fumarate [extracellular space] + 3 H+ [extracellular space] -> Fumarate [cytosol] + 3 H+ [cytosol] | several | - | WP_034637998.1 | -
GLYCLTt2r: Glycolate transport via proton symport, reversible | Glycolate [extracellular space] + H+ [extracellular space] <-> Glycolate [cytosol] + H+ [cytosol] | several | - | WP_034637537.1 | -
GLYt2r: Glycine reversible transport via proton symport | Glycine [extracellular space] + H+ [extracellular space] <-> Glycine [cytosol] + H+ [cytosol] | several | - | WP_027186664.1 | -
GUAt2r: Guanine reversible transport via proton symport | Guanine [extracellular space] + H+ [extracellular space] -> Guanine [cytosol] + H+ [cytosol] | several | - | WP_027187896.1 | -
H2Ot: H2O transport via diffusion | H2O [extracellular space] <-> H2O [cytosol] | several | - | none (spontaneous) | -
H2St | Hydrogen sulfide [extracellular space] <-> Hydrogen sulfide [cytosol] | several | - | none (spontaneous) | -
HXANt2r: Hypoxanthine reversible transport via proton symport | H+ [extracellular space] + Hypoxanthine [extracellular space] -> H+ [cytosol] + Hypoxanthine [cytosol] | several | - | WP_027187896.1 | -
INDOLEt2r: Indole transport via proton symport, reversible | H+ [extracellular space] + Indole [extracellular space] <-> H+ [cytosol] + Indole [cytosol] | several | - | WP_084516107.1 | -
Kt2r: Potassium reversible transport  via proton symport | H+ [extracellular space] + Potassium [extracellular space] -> H+ [cytosol] + Potassium [cytosol] | several | - | WP_027187072.1 or WP_027188127.1 | -
L_LACt2r: L lactate reversible transport via proton symport | H+ [extracellular space] + L-Lactate [extracellular space] <-> H+ [cytosol] + L-Lactate [cytosol] | several | - | WP_034637537.1 | -
MALt2_2: Malate transport via proton symport (2 H) | 2 H+ [extracellular space] + L-Malate [extracellular space] -> 2 H+ [cytosol] + L-Malate [cytosol] | several | - | WP_027187011.1 | -
MALt2_3: Malate transport via proton symport (3 H) | 3 H+ [extracellular space] + L-Malate [extracellular space] -> 3 H+ [cytosol] + L-Malate [cytosol] | several | - | WP_034637998.1 | -
NAt3_1: Sodium proton antiporter  HNA is 11 | Sodium [cytosol] + H+ [extracellular space] -> H+ [cytosol] + Sodium [extracellular space] | several | - | WP_027186891.1 or WP_027188477.1 | -
NH4t: Ammonia reversible transport | Ammonium [extracellular space] <-> Ammonium [cytosol] | several | - | none (spontaneous) | -
NOt: NO transport (diffusion) | Nitric oxide [extracellular space] <-> Nitric oxide [cytosol] | several | - | - | -
O2t: O2 transport  diffusion | O2 [extracellular space] <-> O2 [cytosol] | several | - | none (spontaneous) | -
PIt2r: Phosphate reversible transport via symport | H+ [extracellular space] + Phosphate [extracellular space] <-> H+ [cytosol] + Phosphate [cytosol] | several | - | WP_027187390.1 or WP_027187715.1 or WP_034638043.1 | -
PROt2r: L proline reversible transport via proton symport | H+ [extracellular space] + L-Proline [extracellular space] <-> H+ [cytosol] + L-Proline [cytosol] | several | - | WP_027186610.1 or WP_027186982.1 | -
PROt4: Na+/Proline-L symporter | Sodium [extracellular space] + L-Proline [extracellular space] -> Sodium [cytosol] + L-Proline [cytosol] | several | - | WP_027186982.1 | -
SO4t4_2: SO4t4 2 | 2 Sodium [extracellular space] + Sulfate [extracellular space] -> 2 Sodium [cytosol] + Sulfate [cytosol] | several | - | WP_027186976.1 | -
SPMDt3: Spermidine transport out via proton antiport | Spermidine [cytosol] + H+ [extracellular space] -> H+ [cytosol] + Spermidine [extracellular space] | several | - | WP_051258025.1 | -
SUCCt2_2: Succinate transport via proton symport (2 H) | 2 H+ [extracellular space] + Succinate [extracellular space] -> 2 H+ [cytosol] + Succinate [cytosol] | several | - | WP_027187011.1 | -
SUCCt2r: Succinate transport via proton symport | H+ [extracellular space] + Succinate [extracellular space] <-> H+ [cytosol] + Succinate [cytosol] | several | - | WP_027187139.1 | -
SUCCt2_3: Succintate transport via proton symport (3 H) | 3 H+ [extracellular space] + Succinate [extracellular space] -> 3 H+ [cytosol] + Succinate [cytosol] | several | - | WP_034637998.1 | -
URAt: Uracil transport via facilated diffusion | Uracil [extracellular space] <-> Uracil [cytosol] | several | - | WP_051257983.1 | -

Genes: WP_027187139.1, WP_027186664.1, WP_027187011.1, WP_034637998.1, WP_027188112.1, WP_034637537.1, WP_027187896.1, WP_084516107.1, WP_027187072.1, WP_027188127.1, WP_027186891.1, WP_027188477.1, WP_027187390.1, WP_027187715.1, WP_034638043.1, WP_027186610.1, WP_027186982.1, WP_027186976.1, WP_051258025.1, WP_051257983.1